# Alanine, aspartate and glutamate metabolism - Parus major (Great Tit)
KEGG pathway pmaj00250
Organism: Parus major (Great Tit) (Eukaryotes > Animals > Birds > Passeriformes)
The steps and any description are KEGG's general ones. This genome's genes are matched to them by orthology.
Class: Metabolism > Amino acid metabolism

## GABA (gamma-Aminobutyrate) shunt (module M00027, complete in this genome)
(1) L-Glutamate => 4-Aminobutanoate. L-Glutamate <=> 4-Aminobutanoate + CO2 (R00261, EC 4.1.1.15). Catalysed by glutamate decarboxylase: GAD2 (107200686), GAD1 (107207604).
(2) 4-Aminobutanoate <=> Succinate semialdehyde. 4-Aminobutanoate + 2-Oxoglutarate <=> Succinate semialdehyde + L-Glutamate (R01648, EC 2.6.1.19). Catalysed by 4-aminobutyrate aminotransferase / (S)-3-amino-2-methylpropionate transaminase: ABAT (107211090).
(3) Succinate semialdehyde => Succinate. Succinate semialdehyde + NAD+ + H2O <=> Succinate + NADH + H+ (R00713, EC 1.2.1.24). Catalysed by succinate-semialdehyde dehydrogenase: ALDH5A1 (107215792).

## Further reactions
- L-Glutamate <=> Ammonia + 2-Oxoglutarate. L-Glutamate + NAD+ + H2O <=> 2-Oxoglutarate + Ammonia + NADH + H+ (R00243, EC 1.4.1.3). Catalysed by glutamate dehydrogenase (NAD(P)+): GLUD1 (107206878).
- L-Glutamate <=> Ammonia + 2-Oxoglutarate. L-Glutamate + NADP+ + H2O <=> 2-Oxoglutarate + Ammonia + NADPH + H+ (R00248, EC 1.4.1.3). Catalysed by glutamate dehydrogenase (NAD(P)+): GLUD1.
- L-Glutamate => L-Glutamine. ATP + L-Glutamate + Ammonia <=> ADP + Orthophosphate + L-Glutamine (R00253, EC 6.3.1.2). Catalysed by glutamine synthetase: GLUL (107208386), 107211905.
- L-Glutamine => Ammonia + L-Glutamate. L-Glutamine + H2O <=> L-Glutamate + Ammonia (R00256, EC 3.5.1.2, 6.3.5.5). Catalysed by glutaminase: GLS (107207406); carbamoyl-phosphate synthase / aspartate carbamoyltransferase / dihydroorotase: CAD (107198724).
- Ammonia => Carbamoyl phosphate. 2 ATP + Ammonia + CO2 + H2O <=> 2 ADP + Orthophosphate + Carbamoyl phosphate (R00149, EC 6.3.4.16). Catalysed by carbamoyl-phosphate synthase (ammonia): CPS1 (107207199).
- L-Glutamine => Carbamoyl phosphate. 2 ATP + L-Glutamine + HCO3- + H2O <=> 2 ADP + Orthophosphate + L-Glutamate + Carbamoyl phosphate (R00575, EC 6.3.5.5). Catalysed by carbamoyl-phosphate synthase / aspartate carbamoyltransferase / dihydroorotase: CAD.
- 2-Oxoglutaramate => 2-Oxoglutarate. 2-Oxoglutaramate + H2O <=> 2-Oxoglutarate + Ammonia (R00269, EC 3.5.1.3). Catalysed by omega-amidase: NIT2 (107202918).
- L-Glutamine => D-Glucosamine 6-phosphate. L-Glutamine + D-Fructose 6-phosphate <=> L-Glutamate + D-Glucosamine 6-phosphate (R00768, EC 2.6.1.16). Catalysed by glutamine---fructose-6-phosphate transaminase (isomerizing): GFPT2 (107210891), GFPT1 (107213942).
- L-Glutamine => 5-Phosphoribosylamine. 5-Phosphoribosylamine + Diphosphate + L-Glutamate <=> L-Glutamine + 5-Phospho-alpha-D-ribose 1-diphosphate + H2O (R01072, EC 2.4.2.14). Catalysed by amidophosphoribosyltransferase: PPAT (107202738).
- (S)-1-Pyrroline-5-carboxylate <=> L-Glutamate. (S)-1-Pyrroline-5-carboxylate + NAD+ + 2 H2O <=> L-Glutamate + NADH + H+ (R00707, EC 1.2.1.88). Catalysed by 1-pyrroline-5-carboxylate dehydrogenase: ALDH4A1 (107213513).
- (S)-1-Pyrroline-5-carboxylate <=> L-Glutamate. (S)-1-Pyrroline-5-carboxylate + NADP+ + 2 H2O <=> L-Glutamate + NADPH + H+ (R00708, EC 1.2.1.88). Catalysed by 1-pyrroline-5-carboxylate dehydrogenase: ALDH4A1.
- Citrate => beta-Citryl-L-glutamate. ATP + Citrate + L-Glutamate <=> ADP + Orthophosphate + beta-Citryl-L-glutamate (R10677, EC 6.3.1.17). Catalysed by beta-citrylglutamate/N-acetylaspartylglutamate synthase: RIMKLB (107210434).
- L-Alanine <=> Pyruvate. L-Alanine + 2-Oxoglutarate <=> Pyruvate + L-Glutamate (R00258, EC 2.6.1.2). Catalysed by alanine transaminase: 107199345, GPT2 (107209732).
- L-Alanine => Pyruvate. L-Alanine + Glyoxylate <=> Pyruvate + Glycine (R00369, EC 2.6.1.44). Catalysed by alanine-glyoxylate transaminase / (R)-3-amino-2-methylpropionate-pyruvate transaminase: AGXT2 (107198191); alanine-glyoxylate transaminase / serine-glyoxylate transaminase / serine-pyruvate transaminase: AGXT (107208550).
- 2-Oxosuccinamate => Oxaloacetate. 2-Oxosuccinamate + H2O <=> Oxaloacetate + Ammonia (R00348, EC 3.5.1.3). Catalysed by omega-amidase: NIT2.
- L-Aspartate <=> Oxaloacetate. L-Aspartate + 2-Oxoglutarate <=> Oxaloacetate + L-Glutamate (R00355, EC 2.6.1.1). Catalysed by aspartate aminotransferase, cytoplasmic: GOT1 (107207144); aspartate aminotransferase, mitochondrial: GOT2 (107209959).
- L-Aspartate => Oxaloacetate. L-Aspartate + H2O + Oxygen <=> Oxaloacetate + Ammonia + Hydrogen peroxide (R00357, EC 1.4.3.2). Catalysed by L-amino-acid oxidase: IL4I1 (107198862).
- D-Aspartate => Oxaloacetate. D-Aspartate + H2O + Oxygen <=> Oxaloacetate + Ammonia + Hydrogen peroxide (R00359, EC 1.4.3.1). Catalysed by D-aspartate oxidase: DDO (107201735).
- L-Asparagine => L-Aspartate. L-Asparagine + H2O <=> L-Aspartate + Ammonia (R00485, EC 3.5.1.1). Catalysed by L-asparaginase / beta-aspartyl-peptidase: ASRGL1 (107201449).
- L-Aspartate => N-Acetyl-L-aspartate. Acetyl-CoA + L-Aspartate <=> CoA + N-Acetyl-L-aspartate (R00487, EC 2.3.1.17). Catalysed by aspartate N-acetyltransferase: ASPNAT (107203555).
- N-Acetyl-L-aspartate => L-Aspartate. N-Acetyl-L-aspartate + H2O <=> Acetate + L-Aspartate (R00488, EC 3.5.1.15). Catalysed by aspartoacylase: ASPA (107212712).
- L-Aspartate <=> L-Asparagine. ATP + L-Aspartate + L-Glutamine + H2O <=> AMP + Diphosphate + L-Asparagine + L-Glutamate (R00578, EC 6.3.5.4). Catalysed by asparagine synthase (glutamine-hydrolysing): ASNS (107200447).
- L-Aspartate => N6-(1,2-Dicarboxyethyl)-AMP. GTP + IMP + L-Aspartate <=> GDP + Orthophosphate + N6-(1,2-Dicarboxyethyl)-AMP (R01135, EC 6.3.4.4). Catalysed by adenylosuccinate synthase: ADSS2 (107201933), ADSS1 (107205722).
- N6-(1,2-Dicarboxyethyl)-AMP => Fumarate. N6-(1,2-Dicarboxyethyl)-AMP <=> Fumarate + AMP (R01083, EC 4.3.2.2). Catalysed by adenylosuccinate lyase: ADSL (107204959).
- L-Aspartate => N-Carbamoyl-L-aspartate. Carbamoyl phosphate + L-Aspartate <=> Orthophosphate + N-Carbamoyl-L-aspartate (R01397, EC 2.1.3.2). Catalysed by carbamoyl-phosphate synthase / aspartate carbamoyltransferase / dihydroorotase: CAD.
- L-Aspartate => N-(L-Arginino)succinate. ATP + L-Citrulline + L-Aspartate <=> AMP + Diphosphate + N-(L-Arginino)succinate (R01954, EC 6.3.4.5). Catalysed by argininosuccinate synthase: ASS1 (107212177).
- N-(L-Arginino)succinate => Fumarate. N-(L-Arginino)succinate <=> Fumarate + L-Arginine (R01086, EC 4.3.2.1). Catalysed by argininosuccinate lyase: 107212695, 107212759.
- N-Acetyl-L-aspartate => N-Acetylaspartylglutamate. ATP + N-Acetyl-L-aspartate + L-Glutamate <=> ADP + Orthophosphate + N-Acetylaspartylglutamate (R10678, EC 6.3.2.41). Catalysed by beta-citrylglutamate/N-acetylaspartylglutamate synthase: RIMKLB.
- N-Acetylaspartylglutamate => N-Acetyl-L-aspartate. N-Acetylaspartylglutamate + H2O <=> N-Acetyl-L-aspartate + L-Glutamate (R10687, EC 3.4.17.21). Catalysed by glutamate carboxypeptidase II (folate hydrolase 1): 107211745.
- N-Acetylaspartylglutamylglutamate => N-Acetylaspartylglutamate. N-Acetylaspartylglutamylglutamate + H2O <=> N-Acetylaspartylglutamate + L-Glutamate (R10688, EC 3.4.17.21). Catalysed by glutamate carboxypeptidase II (folate hydrolase 1): 107211745.

## Compounds on the reference map, across all species
Ammonia; Pyruvate; L-Glutamate; 2-Oxoglutarate; Oxaloacetate; L-Alanine; Succinate; L-Aspartate; L-Glutamine; Fumarate; L-Asparagine; Citrate; Carbamoyl phosphate; Succinate semialdehyde; 4-Aminobutanoate; D-Glucosamine 6-phosphate; D-Aspartate; N-Carbamoyl-L-aspartate; 2-Oxoglutaramate; N-Acetyl-L-aspartate; 2-Oxosuccinamate; 5-Phosphoribosylamine; N-(L-Arginino)succinate; N6-(1,2-Dicarboxyethyl)-AMP; (S)-1-Pyrroline-5-carboxylate; N-Acetylaspartylglutamate; beta-Citryl-L-glutamate; N-Acetylaspartylglutamylglutamate

## Modules complete in this genome
- GABA (gamma-Aminobutyrate) shunt (M00027)

## Related pathways
- Glycolysis / Gluconeogenesis; Citrate cycle (TCA cycle); Arginine biosynthesis; Purine metabolism; Pyrimidine metabolism; Glycine, serine and threonine metabolism; Arginine and proline metabolism; Histidine metabolism; beta-Alanine metabolism; D-Amino acid metabolism; Glutathione metabolism; Amino sugar and nucleotide sugar metabolism; Pyruvate metabolism; Glyoxylate and dicarboxylate metabolism; Butanoate metabolism; Nicotinate and nicotinamide metabolism; Pantothenate and CoA biosynthesis; Porphyrin metabolism; Nitrogen metabolism
